# RNA processing > organelle machinery > RNA modification > rRNA methylation

Organism: Brachypodium distachyon
Source: MapMan bin assignment (PLAZA 5.0)

RNA processing > organelle machinery > RNA modification > rRNA methylation > rRNA methyltransferase (CMAL) (1):
LOC100821834

Identifier: 16.11.3.2
Parent bin: RNA processing > organelle machinery > RNA modification
Child terms with annotated genes: RNA processing > organelle machinery > RNA modification > rRNA methylation > rRNA methyltransferase (CMAL) (1)
